# ErbB signaling pathway - Nothoprocta perdicaria (Chilean tinamou)
KEGG pathway npd04012
Organism: Nothoprocta perdicaria (Chilean tinamou) (Eukaryotes > Animals > Birds > Palaeognathae)
Derived from the reference map by orthology, which does not show that the pathway is active here.
Class: Environmental Information Processing > Signal transduction

Interactions and regulation (reference wiring, genes placed by orthology)
  Key: -> activation, -| inhibition, => induced expression, =| repressed expression, --- binding, -+- dissociation, ..> indirect effect, -/- lost interaction, ... state change.
  EGF -> EGFR
  EGFR -> PLCG1/PLCG2/112954009 [PLCG1]; 112951852 [STAT5B]; CRKL/CRK; SHC1 group (SHC1, SHC2, SHC3, SHC4) (phosphorylation)
  EGFR -> SRC; GRB2
  PLCG1/PLCG2/112954009 [PLCG1] is linked to CAMK2D group (CAMK2D, CAMK2B, CAMK2G, CAMK2A) via D-myo-Inositol 1,4,5-trisphosphate
  PLCG1/PLCG2/112954009 [PLCG1] is linked to PRKCA/PRKCB via Diacylglycerol
  SRC -> PTK2 (phosphorylation)
  CRKL/CRK -> ABL1/ABL2
  SHC1 group -> GRB2
  GRB2 -> SOS1/SOS2
  SOS1/SOS2 -> HRAS/KRAS/NRAS
  HRAS/KRAS/NRAS -> BRAF/RAF1
  BRAF/RAF1 -> MAP2K1/MAP2K2 (phosphorylation)
  MAP2K1/MAP2K2 -> MAPK1 (phosphorylation)
  MAPK1 -> MYC (phosphorylation)
  GRB2 -> GAB1
  GAB1 -> PIK3CB group (PIK3CB, PIK3CA, PIK3CD, PIK3R2, PIK3R1, 112942696 [PIK3R1_2_3])
  PIK3CB group is linked to AKT3/AKT1/AKT2 via Phosphatidylinositol-3,4,5-trisphosphate
  AKT3/AKT1/AKT2 -> MTOR (phosphorylation)
  AKT3/AKT1/AKT2 -| GSK3B; CDKN1B; CDKN1A/112942339 [CDKN1A] (phosphorylation)
  MTOR -> RPS6KB1/RPS6KB2 (phosphorylation)
  MTOR -| EIF4EBP1 (phosphorylation)
  EGFR -> PLCG1/PLCG2/112954009 [PLCG1]; CBL/CBLB; 112951852 [STAT5B]; CRKL/CRK (phosphorylation)
  EGFR -> SRC; GRB2
  EGFR ..> NCK2
  NCK2 -> PAK1 group (PAK1, PAK2, PAK3, PAK5, PAK6, 112956386 [PAK4])
  PAK1 group ..> MAP2K4
  MAP2K4 -> MAPK10/MAPK9/MAPK8 (phosphorylation)
  MAPK10/MAPK9/MAPK8 -> JUN (phosphorylation)
  TGFA -> EGFR
  AREG -> EGFR
  BTC -> EGFR; ERBB4
  ERBB4 -> SHC1 group (phosphorylation)
  ERBB4 -> GRB2; PIK3CB group
  ERBB4 -> 112951852 [STAT5B] (phosphorylation)
  HBEGF -> EGFR; ERBB4
  EREG -> EGFR; ERBB4
  ERBB2 -> SHC1 group (phosphorylation)
  ERBB2 -> GRB2
  NRG1 -> ERBB4
  NRG2 -> ERBB4
  ERBB2 -> SHC1 group (phosphorylation)
  ERBB2 -> GRB2
  NRG3 -> ERBB4
  NRG4 -> ERBB4
  the complex of ERBB4 + ERBB2 -> SHC1 group (phosphorylation)
  the complex of ERBB4 + ERBB2 -> GRB2; PIK3CB group

Genes
  PIK3CB (112947911): phosphatidylinositol 4,5-bisphosphate 3-kinase catalytic subunit beta isoform [K00922; EC 2.7.1.153]
  PIK3CA (112952569): phosphatidylinositol 4,5-bisphosphate 3-kinase catalytic subunit alpha isoform [K00922; EC 2.7.1.153]
  PIK3CD (112959596): phosphatidylinositol 4,5-bisphosphate 3-kinase catalytic subunit delta isoform [K00922; EC 2.7.1.153]
  PLCG1 (112949622): 1-phosphatidylinositol 4,5-bisphosphate phosphodiesterase gamma-1 isoform X1 [K01116; EC 3.1.4.11]
  112954009: 1-phosphatidylinositol 4,5-bisphosphate phosphodiesterase gamma-1-like [K01116; EC 3.1.4.11]
  112942696: phosphoinositide-3-kinase regulatory subunit alpha/beta/delta [K02649]
  PIK3R2 (112943951): phosphatidylinositol 3-kinase regulatory subunit beta [K02649]
  PIK3R1 (112945237): phosphatidylinositol 3-kinase regulatory subunit alpha isoform X1 [K02649]
  PRKCA (112953760): protein kinase C alpha type [K02677; EC 2.7.11.13]
  HRAS (112943529): GTPase HRas [K02833]
  GSK3B (112956862): glycogen synthase kinase-3 beta [K03083; EC 2.7.11.26]
  SOS1 (112955244): son of sevenless homolog 1 [K03099]
  SOS2 (112957763): son of sevenless homolog 2 [K03099]
  EGF (112957256): pro-epidermal growth factor [K04357]
  EGFR (112945566): epidermal growth factor receptor isoform X1 [K04361; EC 2.7.10.1]
  GRB2 (112953666): growth factor receptor-bound protein 2 [K04364]
  BRAF (112945628): serine/threonine-protein kinase B-raf [K04365; EC 2.7.11.1]
  RAF1 (112953017): RAF proto-oncogene serine/threonine-protein kinase isoform X1 [K04366; EC 2.7.11.1]
  MAP2K1 (112948263): dual specificity mitogen-activated protein kinase kinase 1 [K04368; EC 2.7.12.2]
  MAP2K2 (112949088): dual specificity mitogen-activated protein kinase kinase 2 [K04369; EC 2.7.12.2]
  MAPK1 (112945932): mitogen-activated protein kinase 1 [K04371; EC 2.7.11.24]
  MYC (112959422): myc proto-oncogene protein [K04377]
  PAK1 (112943376): serine/threonine-protein kinase PAK 1 [K04409; EC 2.7.11.1]
  PAK2 (112944889): serine/threonine-protein kinase PAK 2 [K04410; EC 2.7.11.1]
  MAP2K4 (112957684): dual specificity mitogen-activated protein kinase kinase 4 isoform X1 [K04430; EC 2.7.12.2]
  CRKL (112945911): crk-like protein [K04438]
  CRK (112954570): adapter molecule crk isoform X1 [K04438]
  MAPK10 (112948967): mitogen-activated protein kinase 10 isoform X1 [K04440; EC 2.7.11.24]
  MAPK9 (112954523): mitogen-activated protein kinase 9 isoform X1 [K04440; EC 2.7.11.24]
  MAPK8 (112956827): mitogen-activated protein kinase 8 isoform X1 [K04440; EC 2.7.11.24]
  JUN (112943557): transcription factor AP-1 [K04448]
  AKT3 (112948774): RAC-gamma serine/threonine-protein kinase [K04456; EC 2.7.11.1]
  AKT1 (112955351): RAC-alpha serine/threonine-protein kinase [K04456; EC 2.7.11.1]
  AKT2 (112955491): RAC-beta serine/threonine-protein kinase [K04456; EC 2.7.11.1]
  CAMK2D (112943444): calcium/calmodulin-dependent protein kinase type II subunit delta isoform X1 [K04515; EC 2.7.11.17]
  CAMK2B (112949910): calcium/calmodulin-dependent protein kinase type II subunit beta [K04515; EC 2.7.11.17]
  CAMK2G (112951743): calcium/calmodulin-dependent protein kinase type II subunit gamma [K04515; EC 2.7.11.17]
  CAMK2A (112954290): calcium/calmodulin-dependent protein kinase type II subunit alpha isoform X1 [K04515; EC 2.7.11.17]
  RPS6KB1 (112954566): ribosomal protein S6 kinase beta-1 isoform X1 [K04688; EC 2.7.11.1]
  RPS6KB2 (112957576): ribosomal protein S6 kinase beta-2 [K04688; EC 2.7.11.1]
  CBL (112948718): E3 ubiquitin-protein ligase CBL isoform X1 [K04707; EC 2.3.2.27]
  ERBB2 (112949026): receptor tyrosine-protein kinase erbB-2 [K05083; EC 2.7.10.1]
  ERBB4 (112955177): LOW QUALITY PROTEIN: receptor tyrosine-protein kinase erbB-4 [K05085; EC 2.7.10.1]
  NRG1 (112956445): neuregulin 1 [K05455]
  NRG2 (112944342): neuregulin 2 [K05456]
  NRG3 (112950450): neuregulin 3 [K05457]
  NRG4 (112946729): neuregulin 4 [K05458]
  SRC (112949673): proto-oncogene tyrosine-protein kinase Src [K05704; EC 2.7.10.2]
  PTK2 (112953989): focal adhesion kinase 1 isoform X1 [K05725; EC 2.7.10.2]
  PAK3 (112951779): serine/threonine-protein kinase PAK 3 isoform X1 [K05733; EC 2.7.11.1]
  112956386: serine/threonine-protein kinase PAK 4-like [K05734; EC 2.7.11.1]
  PAK6 (112952071): serine/threonine-protein kinase PAK 6 [K05735; EC 2.7.11.1]
  PAK5 (112958967): serine/threonine-protein kinase PAK 5 [K05736; EC 2.7.11.1]
  PLCG2 (112949908): 1-phosphatidylinositol 4,5-bisphosphate phosphodiesterase gamma-2 [K05859; EC 3.1.4.11]
  SHC1 (112955215): SHC-transforming protein 1 isoform X1 [K06279]
  ABL1 (112955850): tyrosine-protein kinase ABL1 isoform X1 [K06619; EC 2.7.10.2]
  CDKN1B (112942349): cyclin-dependent kinase inhibitor 1B [K06624]
  112942339: cyclin-dependent kinase inhibitor 1A [K06625]
  CDKN1A (112944638): cyclin-dependent kinase inhibitor 1 [K06625]
  MTOR (112959567): serine/threonine-protein kinase mTOR isoform X1 [K07203; EC 2.7.11.1]
  EIF4EBP1 (112950756): eukaryotic translation initiation factor 4E-binding protein 1 [K07205]
  KRAS (112950669): GTPase KRas [K07827]
  NRAS (112951487): GTPase NRas [K07828]
  HBEGF (112944353): heparin-binding EGF-like growth factor [K08523]
  TGFA (112949776): protransforming growth factor alpha [K08774]
  ABL2 (112947703): tyrosine-protein kinase ABL2 [K08887; EC 2.7.10.2]
  GAB1 (112950131): GRB2-associated-binding protein 1 isoform X1 [K09593]
  AREG (112950060): amphiregulin [K09782]
  BTC (112953450): betacellulin [K09783]
  EREG (112950082): proepiregulin [K09784]
  112951852: signal transducer and activator of transcription 5B isoform X1 [K11224]
  SHC2 (112946874): SHC-transforming protein 2 [K17447]
  SHC3 (112959236): SHC-transforming protein 3 isoform X1 [K17448]
  SHC4 (112952858): SHC-transforming protein 4 [K17449]
  PRKCB (112959897): protein kinase C beta type isoform X1 [K19662; EC 2.7.11.13]
  NCK2 (112943332): NCK adaptor protein 2 [K19862]
  CBLB (112949479): E3 ubiquitin-protein ligase CBL-B isoform X1 [K22517; EC 2.3.2.27]
